Fatty acids biosynthesis in Domibacillus DTU 2020 1001157 1 SI ALB TIR 016

Genome GCF_032341995.1 (Bacilli); 15 of 15 orthologous groups present.

- AccA, Acetyl-CoA carboxylase alpha subunit (COG0825; EC 6.4.1.2): RRU94_RS13315 (WP_315694769.1, 323 aa)
- AccB, Biotin carboxyl carrier protein (COG0511): RRU94_RS14655 (WP_315695214.1, 160 aa), RRU94_RS22315 (WP_315693041.1, 153 aa)
- AccC, Biotin carboxylase (COG0439; EC 6.3.4.14): RRU94_RS06700 (WP_315691009.1, 405 aa), RRU94_RS14660 (WP_315695216.1, 452 aa), RRU94_RS22795 (WP_315693136.1, 415 aa), RRU94_RS23145 (WP_315693201.1, 413 aa)
- AccD, Acetyl-CoA carboxylase beta subunit (COG0777; EC 6.4.1.2): RRU94_RS13310 (WP_315694768.1, 291 aa)
- FabD, Malonyl CoA-acyl carrier protein transacylase (COG0331; EC 2.3.1.39): RRU94_RS19790 (WP_315692560.1, 315 aa)
- FabH, 3-oxoacyl-[acyl-carrier-protein] synthase III (COG0332; EC 2.3.1.41;EC 2.3.1.180): RRU94_RS00215 (WP_315691279.1, 332 aa), RRU94_RS01775 (WP_315691541.1, 335 aa), RRU94_RS21395 (WP_315692894.1, 310 aa)
- FabG, 3-oxoacyl-[acyl-carrier-protein] reductase (COG1028; EC 1.1.1.100): RRU94_RS00340 (WP_315691301.1, 255 aa), RRU94_RS00555 (WP_315691343.1, 280 aa), RRU94_RS01530 (WP_315691501.1, 256 aa), RRU94_RS01595 (WP_315691513.1, 256 aa), RRU94_RS01605 (WP_315691514.1, 245 aa), RRU94_RS02000 (WP_315691581.1, 262 aa), RRU94_RS02370 (WP_242237427.1, 252 aa), RRU94_RS02665 (WP_315691698.1, 253 aa), RRU94_RS05650 (WP_315690826.1, 295 aa), RRU94_RS05665 (WP_315690829.1, 249 aa), RRU94_RS05905 (WP_315690870.1, 260 aa), RRU94_RS06420 (WP_315690960.1, 252 aa), RRU94_RS07395 (WP_315691126.1, 266 aa), RRU94_RS08965 (WP_315693787.1, 254 aa), RRU94_RS09440 (WP_315693940.1, 243 aa), RRU94_RS11615 (WP_315694427.1, 183 aa), RRU94_RS11620 (WP_315694428.1, 688 aa), RRU94_RS11845 (WP_315694472.1, 288 aa), RRU94_RS15590 (WP_315695534.1, 254 aa), RRU94_RS15990 (WP_315695666.1, 291 aa), RRU94_RS16820 (WP_315692024.1, 254 aa), RRU94_RS17260 (WP_315692100.1, 261 aa), RRU94_RS19310 (WP_315692479.1, 240 aa), RRU94_RS19785 (WP_315692559.1, 247 aa), RRU94_RS20405 (WP_315692702.1, 254 aa), RRU94_RS20450 (WP_315692712.1, 244 aa), RRU94_RS20730 (WP_315692768.1, 258 aa), RRU94_RS21930 (WP_315692976.1, 247 aa), RRU94_RS23565 (WP_315693265.1, 259 aa), RRU94_RS24080 (WP_315693371.1, 311 aa)
- FabA, 3-hydroxymyristoyl/3-hydroxydecanoyl-[acyl carrier protein] dehydratase (COG0764; EC 4.2.1.59): RRU94_RS10000 (WP_315694057.1, 139 aa)
- FabI, Enoyl-[acyl-carrier-protein] reductase (COG0623; EC 1.3.1.9): RRU94_RS05595 (WP_315690816.1, 259 aa), RRU94_RS21270 (WP_251270533.1, 259 aa)
- FabB, 3-oxoacyl-[acyl-carrier-protein] synthase (COG0304; EC 2.3.1.41): RRU94_RS17140 (WP_315692080.1, 411 aa), RRU94_RS18410 (WP_315692289.1, 392 aa), RRU94_RS21390 (WP_315692893.1, 413 aa)
- PaaJ, Acetyl-CoA acetyltransferase (COG0183; EC 2.3.1.9): RRU94_RS04740 (WP_315690692.1, 394 aa), RRU94_RS12380 (WP_315694604.1, 392 aa), RRU94_RS16530 (WP_315691977.1, 354 aa)
- FadB, 3-hydroxyacyl-CoA dehydrogenase (COG1250; EC 1.1.1.35): RRU94_RS09755 (WP_315694013.1, 283 aa), RRU94_RS12375 (WP_315694603.1, 767 aa)
- CaiD, Enoyl-CoA hydratase/carnithine racemase (COG1024; EC 4.2.1.17;EC 4.2.1.149): RRU94_RS07805 (WP_315691200.1, 247 aa), RRU94_RS12375 (WP_315694603.1, 767 aa), RRU94_RS16760 (WP_315692015.1, 260 aa), RRU94_RS18845 (WP_315692384.1, 254 aa), RRU94_RS21600 (WP_315692932.1, 265 aa), RRU94_RS25050 (WP_315693545.1, 261 aa)
- CaiA, Acyl-CoA dehydrogenase (COG1960; EC 1.3.99.-): RRU94_RS05970 (WP_315690880.1, 406 aa), RRU94_RS09760 (WP_315694014.1, 357 aa), RRU94_RS09765 (WP_315694016.1, 374 aa), RRU94_RS12385 (WP_315694605.1, 588 aa), RRU94_RS14610 (WP_315695975.1, 368 aa), RRU94_RS16735 (WP_315692012.1, 379 aa), RRU94_RS18860 (WP_315692388.1, 380 aa)
- AcpP, Acyl carrier protein (COG0236): RRU94_RS19780 (WP_251270269.1, 77 aa)
